Organism: Selenihalanaerobacter shriftii. Proteins placed by automatic annotation (unreviewed entries).

Sub-pathway: L-glutamate 5-semialdehyde from L-glutamate
Step 1 of 2: glutamate 5-kinase (EC 2.7.2.11). Genes: proB (SAMN02745118_02245, A0A1T4PNE3)
  L-glutamate + ATP = L-glutamyl 5-phosphate + ADP [RHEA:14877]
Step 2 of 2: glutamate-5-semialdehyde dehydrogenase (EC 1.2.1.41). Genes: proA (SAMN02745118_02246, A0A1T4PP15)
  L-glutamate 5-semialdehyde + phosphate + NADP(+) = L-glutamyl 5-phosphate + NADPH + H(+) [RHEA:19541]

Sub-pathway: L-proline from L-glutamate 5-semialdehyde
Step 1 of 1: pyrroline-5-carboxylate reductase (EC 1.5.1.2). Genes: proC (SAMN02745118_00097, A0A1T4JKF3)
  L-proline + NADP(+) = (S)-1-pyrroline-5-carboxylate + NADPH + 2 H(+) [RHEA:14109]
  L-proline + NAD(+) = (S)-1-pyrroline-5-carboxylate + NADH + 2 H(+) [RHEA:14105]

Pathway: L-proline biosynthesis (amino-acid biosynthesis) in Selenihalanaerobacter shriftii.
